Organism: Chenopodium quinoa
Source: MapMan bin assignment (MapMan store resource 546)

Component (2):
aur62040504-ra, aur62042605-ra

Component MCM9 (2):
aur62010162-ra, aur62013162-ra

MapMan bin: Cell division > DNA replication > initiation > MCM8-9 auxiliary complex
Identifier: 13.1.2.2
Parent bin: Cell division > DNA replication > initiation
Child terms with annotated genes: Cell division > DNA replication > initiation > MCM8-9 auxiliary complex > component MCM8 (2); Cell division > DNA replication > initiation > MCM8-9 auxiliary complex > component MCM9 (2)
